ecModel_batch_improved (Yeast-Species-GEMs, ec_Lachancea_thermotolerans_GEM): Phosphatidylinositol signaling system (part 1 of 2)
Organism: Lachancea thermotolerans
222 reactions and 19 genes.

1. phosphatidylinositol 4-kinase (1-16:0, 2-16:1), vacuolar membrane, EC 2.7.1.67
   1-phosphatidyl-1D-myo-inositol (1-16:0, 2-16:1) + ATP → H+ + ADP + 1-phosphatidyl-1D-myo-inositol 4-phosphate (1-16:0, 2-16:1)  (vacuolar membrane)
   Genes: C5DG90_LACTC

2. phosphatidylinositol 4-kinase (1-16:1, 2-16:1), vacuolar membrane, EC 2.7.1.67
   ATP + 1-phosphatidyl-1D-myo-inositol (1-16:1, 2-16:1) → H+ + ADP + 1-phosphatidyl-1D-myo-inositol 4-phosphate (1-16:1, 2-16:1)  (vacuolar membrane)
   Genes: C5DG90_LACTC

3. phosphatidylinositol 4-kinase (1-18:0, 2-16:1), vacuolar membrane, EC 2.7.1.67
   ATP + 1-phosphatidyl-1D-myo-inositol (1-18:0, 2-16:1) → H+ + ADP + 1-phosphatidyl-1D-myo-inositol 4-phosphate (1-18:0, 2-16:1)  (vacuolar membrane)
   Genes: C5DG90_LACTC

4. phosphatidylinositol 4-kinase (1-18:1, 2-16:1), vacuolar membrane, EC 2.7.1.67
   ATP + 1-phosphatidyl-1D-myo-inositol (1-18:1, 2-16:1) → H+ + ADP + 1-phosphatidyl-1D-myo-inositol 4-phosphate (1-18:1, 2-16:1)  (vacuolar membrane)
   Genes: C5DG90_LACTC

5. phosphatidylinositol 4-kinase (1-16:0, 2-18:1), vacuolar membrane, EC 2.7.1.67
   ATP + 1-phosphatidyl-1D-myo-inositol (1-16:0, 2-18:1) → H+ + ADP + 1-phosphatidyl-1D-myo-inositol 4-phosphate (1-16:0, 2-18:1)  (vacuolar membrane)
   Genes: C5DG90_LACTC

6. phosphatidylinositol 4-kinase (1-16:1, 2-18:1), vacuolar membrane, EC 2.7.1.67
   ATP + 1-phosphatidyl-1D-myo-inositol (1-16:1, 2-18:1) → H+ + ADP + 1-phosphatidyl-1D-myo-inositol 4-phosphate (1-16:1, 2-18:1)  (vacuolar membrane)
   Genes: C5DG90_LACTC

7. phosphatidylinositol 4-kinase (1-18:0, 2-18:1), vacuolar membrane, EC 2.7.1.67
   ATP + 1-phosphatidyl-1D-myo-inositol (1-18:0, 2-18:1) → H+ + ADP + 1-phosphatidyl-1D-myo-inositol 4-phosphate (1-18:0, 2-18:1)  (vacuolar membrane)
   Genes: C5DG90_LACTC

8. phosphatidylinositol 4-kinase (1-18:1, 2-18:1), vacuolar membrane, EC 2.7.1.67
   ATP + 1-phosphatidyl-1D-myo-inositol (1-18:1, 2-18:1) → H+ + ADP + 1-phosphatidyl-1D-myo-inositol 4-phosphate (1-18:1, 2-18:1)  (vacuolar membrane)
   Genes: C5DG90_LACTC

9. phosphatidylinositol 4-kinase (1-16:0, 2-16:1), nucleus, EC 2.7.1.67
   ATP + 1-phosphatidyl-1D-myo-inositol (1-16:0, 2-16:1) → ADP + H+ + 1-phosphatidyl-1D-myo-inositol 4-phosphate (1-16:0, 2-16:1)  (nucleus)
   Genes: C5DK79_LACTC

10. PI 4-P 5-kinase (1-16:0, 2-16:1), nucleus, EC 2.7.1.68
   ATP + 1-phosphatidyl-1D-myo-inositol 4-phosphate (1-16:0, 2-16:1) → ADP + H+ + 1-phosphatidyl-1D-myo-inositol 4,5-bisphosphate (1-16:0, 2-16:1)  (nucleus)
   Genes: C5DKW2_LACTC

11. PI 4,5-P2 phospholipase C (1-16:0, 2-16:1), nucleus (No1)
   H2O [nucleus] + 1-phosphatidyl-1D-myo-inositol 4,5-bisphosphate (1-16:0, 2-16:1) [nucleus] + 3.2023e-07 prot_C5DES3 [cytoplasm] → 1D-myo-inositol 1,4,5-trisphosphate [nucleus] + H+ [nucleus] + diglyceride (1-16:0, 2-16:1) [nucleus]
   Genes: C5DES3_LACTC

12. inositol-1,4,5-triphosphate 6-kinase, nucleus (No1)
   1D-myo-inositol 1,4,5-trisphosphate [nucleus] + ATP [nucleus] + H+ [nucleus] + 7.8468e-07 prot_C5DL11 [cytoplasm] → 1D-myo-inositol 1,4,5,6-tetrakisphosphate [nucleus] + ADP [nucleus]
   Genes: C5DL11_LACTC

13. inositol-1,4,5,6- tetrakisphosphate 3-kinase, nucleus (No1)
   1D-myo-inositol 1,4,5,6-tetrakisphosphate [nucleus] + ATP [nucleus] + H+ [nucleus] + 7.8468e-07 prot_C5DL11 [cytoplasm] → ADP [nucleus] + myo-inositol 1,3,4,5,6-pentakisphosphate [nucleus]
   Genes: C5DL11_LACTC

14. inositol-1,3,4,5,6-pentakisphosphate 2-kinase (No1)
   ATP [nucleus] + H+ [nucleus] + myo-inositol 1,3,4,5,6-pentakisphosphate [nucleus] + 0.00037844 prot_C5E3L8 [cytoplasm] → ADP [nucleus] + myo-inositol hexakisphosphate [nucleus]
   Genes: C5E3L8_LACTC

15. inositol-1,4,5-trisphosphate 3-kinase, nucleus (No1)
   1D-myo-inositol 1,4,5-trisphosphate [nucleus] + ATP [nucleus] + H+ [nucleus] + 7.8468e-07 prot_C5DL11 [cytoplasm] → 1D-myo-inositol 1,3,4,5-tetrakisphosphate [nucleus] + ADP [nucleus]
   Genes: C5DL11_LACTC

16. inositol-1,3,4,5-triphosphate 6-kinase, nucleus (No1)
   1D-myo-inositol 1,3,4,5-tetrakisphosphate [nucleus] + ATP [nucleus] + H+ [nucleus] + 7.8468e-07 prot_C5DL11 [cytoplasm] → ADP [nucleus] + myo-inositol 1,3,4,5,6-pentakisphosphate [nucleus]
   Genes: C5DL11_LACTC

17. phosphatidylinositol 4-kinase (1-16:1, 2-16:1), nucleus, EC 2.7.1.67
   ATP + 1-phosphatidyl-1D-myo-inositol (1-16:1, 2-16:1) → ADP + H+ + 1-phosphatidyl-1D-myo-inositol 4-phosphate (1-16:1, 2-16:1)  (nucleus)
   Genes: C5DK79_LACTC

18. PI 4-P 5-kinase (1-16:1, 2-16:1), nucleus, EC 2.7.1.68
   ATP + 1-phosphatidyl-1D-myo-inositol 4-phosphate (1-16:1, 2-16:1) → ADP + H+ + 1-phosphatidyl-1D-myo-inositol 4,5-bisphosphate (1-16:1, 2-16:1)  (nucleus)
   Genes: C5DKW2_LACTC

19. PI 4,5-P2 phospholipase C (1-16:1, 2-16:1), nucleus (No1)
   H2O [nucleus] + 1-phosphatidyl-1D-myo-inositol 4,5-bisphosphate (1-16:1, 2-16:1) [nucleus] + 3.2023e-07 prot_C5DES3 [cytoplasm] → 1D-myo-inositol 1,4,5-trisphosphate [nucleus] + H+ [nucleus] + diglyceride (1-16:1, 2-16:1) [nucleus]
   Genes: C5DES3_LACTC

20. phosphatidylinositol 4-kinase (1-18:0, 2-16:1), nucleus, EC 2.7.1.67
   ATP + 1-phosphatidyl-1D-myo-inositol (1-18:0, 2-16:1) → ADP + H+ + 1-phosphatidyl-1D-myo-inositol 4-phosphate (1-18:0, 2-16:1)  (nucleus)
   Genes: C5DK79_LACTC

21. PI 4-P 5-kinase (1-18:0, 2-16:1), nucleus, EC 2.7.1.68
   ATP + 1-phosphatidyl-1D-myo-inositol 4-phosphate (1-18:0, 2-16:1) → ADP + H+ + 1-phosphatidyl-1D-myo-inositol 4,5-bisphosphate (1-18:0, 2-16:1)  (nucleus)
   Genes: C5DKW2_LACTC

22. PI 4,5-P2 phospholipase C (1-18:0, 2-16:1), nucleus (No1)
   H2O [nucleus] + 1-phosphatidyl-1D-myo-inositol 4,5-bisphosphate (1-18:0, 2-16:1) [nucleus] + 3.2023e-07 prot_C5DES3 [cytoplasm] → 1D-myo-inositol 1,4,5-trisphosphate [nucleus] + H+ [nucleus] + diglyceride (1-18:0, 2-16:1) [nucleus]
   Genes: C5DES3_LACTC

23. phosphatidylinositol 4-kinase (1-18:1, 2-16:1), nucleus, EC 2.7.1.67
   ATP + 1-phosphatidyl-1D-myo-inositol (1-18:1, 2-16:1) → ADP + H+ + 1-phosphatidyl-1D-myo-inositol 4-phosphate (1-18:1, 2-16:1)  (nucleus)
   Genes: C5DK79_LACTC

24. PI 4-P 5-kinase (1-18:1, 2-16:1), nucleus, EC 2.7.1.68
   ATP + 1-phosphatidyl-1D-myo-inositol 4-phosphate (1-18:1, 2-16:1) → ADP + H+ + 1-phosphatidyl-1D-myo-inositol 4,5-bisphosphate (1-18:1, 2-16:1)  (nucleus)
   Genes: C5DKW2_LACTC

25. PI 4,5-P2 phospholipase C (1-18:1, 2-16:1), nucleus (No1)
   H2O [nucleus] + 1-phosphatidyl-1D-myo-inositol 4,5-bisphosphate (1-18:1, 2-16:1) [nucleus] + 3.2023e-07 prot_C5DES3 [cytoplasm] → 1D-myo-inositol 1,4,5-trisphosphate [nucleus] + H+ [nucleus] + diglyceride (1-18:1, 2-16:1) [nucleus]
   Genes: C5DES3_LACTC

26. phosphatidylinositol 4-kinase (1-16:0, 2-18:1), nucleus, EC 2.7.1.67
   ATP + 1-phosphatidyl-1D-myo-inositol (1-16:0, 2-18:1) → ADP + H+ + 1-phosphatidyl-1D-myo-inositol 4-phosphate (1-16:0, 2-18:1)  (nucleus)
   Genes: C5DK79_LACTC

27. PI 4-P 5-kinase (1-16:0, 2-18:1), nucleus, EC 2.7.1.68
   ATP + 1-phosphatidyl-1D-myo-inositol 4-phosphate (1-16:0, 2-18:1) → ADP + H+ + 1-phosphatidyl-1D-myo-inositol 4,5-bisphosphate (1-16:0, 2-18:1)  (nucleus)
   Genes: C5DKW2_LACTC

28. PI 4,5-P2 phospholipase C (1-16:0, 2-18:1), nucleus (No1)
   H2O [nucleus] + 1-phosphatidyl-1D-myo-inositol 4,5-bisphosphate (1-16:0, 2-18:1) [nucleus] + 3.2023e-07 prot_C5DES3 [cytoplasm] → 1D-myo-inositol 1,4,5-trisphosphate [nucleus] + H+ [nucleus] + diglyceride (1-16:0, 2-18:1) [nucleus]
   Genes: C5DES3_LACTC

29. phosphatidylinositol 4-kinase (1-16:1, 2-18:1), nucleus, EC 2.7.1.67
   ATP + 1-phosphatidyl-1D-myo-inositol (1-16:1, 2-18:1) → ADP + H+ + 1-phosphatidyl-1D-myo-inositol 4-phosphate (1-16:1, 2-18:1)  (nucleus)
   Genes: C5DK79_LACTC

30. PI 4-P 5-kinase (1-16:1, 2-18:1), nucleus, EC 2.7.1.68
   ATP + 1-phosphatidyl-1D-myo-inositol 4-phosphate (1-16:1, 2-18:1) → ADP + H+ + 1-phosphatidyl-1D-myo-inositol 4,5-bisphosphate (1-16:1, 2-18:1)  (nucleus)
   Genes: C5DKW2_LACTC

31. PI 4,5-P2 phospholipase C (1-16:1, 2-18:1), nucleus (No1)
   H2O [nucleus] + 1-phosphatidyl-1D-myo-inositol 4,5-bisphosphate (1-16:1, 2-18:1) [nucleus] + 3.2023e-07 prot_C5DES3 [cytoplasm] → 1D-myo-inositol 1,4,5-trisphosphate [nucleus] + H+ [nucleus] + diglyceride (1-16:1, 2-18:1) [nucleus]
   Genes: C5DES3_LACTC

32. phosphatidylinositol 4-kinase (1-18:0, 2-18:1), nucleus, EC 2.7.1.67
   ATP + 1-phosphatidyl-1D-myo-inositol (1-18:0, 2-18:1) → ADP + H+ + 1-phosphatidyl-1D-myo-inositol 4-phosphate (1-18:0, 2-18:1)  (nucleus)
   Genes: C5DK79_LACTC

33. PI 4-P 5-kinase (1-18:0, 2-18:1), nucleus, EC 2.7.1.68
   ATP + 1-phosphatidyl-1D-myo-inositol 4-phosphate (1-18:0, 2-18:1) → ADP + H+ + 1-phosphatidyl-1D-myo-inositol 4,5-bisphosphate (1-18:0, 2-18:1)  (nucleus)
   Genes: C5DKW2_LACTC

34. PI 4,5-P2 phospholipase C (1-18:0, 2-18:1), nucleus (No1)
   H2O [nucleus] + 1-phosphatidyl-1D-myo-inositol 4,5-bisphosphate (1-18:0, 2-18:1) [nucleus] + 3.2023e-07 prot_C5DES3 [cytoplasm] → 1D-myo-inositol 1,4,5-trisphosphate [nucleus] + H+ [nucleus] + diglyceride (1-18:0, 2-18:1) [nucleus]
   Genes: C5DES3_LACTC

35. phosphatidylinositol 4-kinase (1-18:1, 2-18:1), nucleus, EC 2.7.1.67
   ATP + 1-phosphatidyl-1D-myo-inositol (1-18:1, 2-18:1) → ADP + H+ + 1-phosphatidyl-1D-myo-inositol 4-phosphate (1-18:1, 2-18:1)  (nucleus)
   Genes: C5DK79_LACTC

36. PI 4-P 5-kinase (1-18:1, 2-18:1), nucleus, EC 2.7.1.68
   ATP + 1-phosphatidyl-1D-myo-inositol 4-phosphate (1-18:1, 2-18:1) → ADP + H+ + 1-phosphatidyl-1D-myo-inositol 4,5-bisphosphate (1-18:1, 2-18:1)  (nucleus)
   Genes: C5DKW2_LACTC

37. PI 4,5-P2 phospholipase C (1-18:1, 2-18:1), nucleus (No1)
   H2O [nucleus] + 1-phosphatidyl-1D-myo-inositol 4,5-bisphosphate (1-18:1, 2-18:1) [nucleus] + 3.2023e-07 prot_C5DES3 [cytoplasm] → 1D-myo-inositol 1,4,5-trisphosphate [nucleus] + H+ [nucleus] + diglyceride (1-18:1, 2-18:1) [nucleus]
   Genes: C5DES3_LACTC

38. PI 3-P phosphatase (1-16:0, 2-16:1), ER membrane, EC 3.1.3.-
   H2O + 1-phosphatidyl-1D-myo-inositol 3-phosphate (1-16:0, 2-16:1) → phosphate + 1-phosphatidyl-1D-myo-inositol (1-16:0, 2-16:1)  (endoplasmic reticulum membrane)
   Genes: C5DC84_LACTC

39. PI 3-P phosphatase (1-16:1, 2-16:1), ER membrane, EC 3.1.3.-
   H2O + 1-phosphatidyl-1D-myo-inositol 3-phosphate (1-16:1, 2-16:1) → phosphate + 1-phosphatidyl-1D-myo-inositol (1-16:1, 2-16:1)  (endoplasmic reticulum membrane)
   Genes: C5DC84_LACTC

40. PI 3-P phosphatase (1-18:0, 2-16:1), ER membrane, EC 3.1.3.-
   H2O + 1-phosphatidyl-1D-myo-inositol 3-phosphate (1-18:0, 2-16:1) → phosphate + 1-phosphatidyl-1D-myo-inositol (1-18:0, 2-16:1)  (endoplasmic reticulum membrane)
   Genes: C5DC84_LACTC

41. PI 3-P phosphatase (1-18:1, 2-16:1), ER membrane, EC 3.1.3.-
   H2O + 1-phosphatidyl-1D-myo-inositol 3-phosphate (1-18:1, 2-16:1) → phosphate + 1-phosphatidyl-1D-myo-inositol (1-18:1, 2-16:1)  (endoplasmic reticulum membrane)
   Genes: C5DC84_LACTC

42. PI 3-P phosphatase (1-16:0, 2-18:1), ER membrane, EC 3.1.3.-
   H2O + 1-phosphatidyl-1D-myo-inositol 3-phosphate (1-16:0, 2-18:1) → phosphate + 1-phosphatidyl-1D-myo-inositol (1-16:0, 2-18:1)  (endoplasmic reticulum membrane)
   Genes: C5DC84_LACTC

43. PI 3-P phosphatase (1-16:1, 2-18:1), ER membrane, EC 3.1.3.-
   H2O + 1-phosphatidyl-1D-myo-inositol 3-phosphate (1-16:1, 2-18:1) → phosphate + 1-phosphatidyl-1D-myo-inositol (1-16:1, 2-18:1)  (endoplasmic reticulum membrane)
   Genes: C5DC84_LACTC

44. PI 3-P phosphatase (1-18:0, 2-18:1), ER membrane, EC 3.1.3.-
   H2O + 1-phosphatidyl-1D-myo-inositol 3-phosphate (1-18:0, 2-18:1) → phosphate + 1-phosphatidyl-1D-myo-inositol (1-18:0, 2-18:1)  (endoplasmic reticulum membrane)
   Genes: C5DC84_LACTC

45. PI 3-P phosphatase (1-18:1, 2-18:1), ER membrane, EC 3.1.3.-
   H2O + 1-phosphatidyl-1D-myo-inositol 3-phosphate (1-18:1, 2-18:1) → phosphate + 1-phosphatidyl-1D-myo-inositol (1-18:1, 2-18:1)  (endoplasmic reticulum membrane)
   Genes: C5DC84_LACTC

46. PI 3-P phosphatase (1-16:0, 2-16:1), Golgi membrane, EC 3.1.3.-
   H2O + 1-phosphatidyl-1D-myo-inositol 3-phosphate (1-16:0, 2-16:1) → phosphate + 1-phosphatidyl-1D-myo-inositol (1-16:0, 2-16:1)  (Golgi membrane)
   Genes: C5DC84_LACTC

47. phosphatidylinositol 4-kinase (1-16:0, 2-16:1), Golgi membrane, EC 2.7.1.67
   1-phosphatidyl-1D-myo-inositol (1-16:0, 2-16:1) + ATP → H+ + ADP + 1-phosphatidyl-1D-myo-inositol 4-phosphate (1-16:0, 2-16:1)  (Golgi membrane)
   Genes: C5DJE6_LACTC and C5DK79_LACTC

48. PI 4-P phosphatase (1-16:0, 2-16:1), Golgi membrane, EC 3.1.3.-
   H2O + 1-phosphatidyl-1D-myo-inositol 4-phosphate (1-16:0, 2-16:1) → phosphate + 1-phosphatidyl-1D-myo-inositol (1-16:0, 2-16:1)  (Golgi membrane)
   Genes: C5DC84_LACTC

49. PI 3-P phosphatase (1-16:1, 2-16:1), Golgi membrane, EC 3.1.3.-
   H2O + 1-phosphatidyl-1D-myo-inositol 3-phosphate (1-16:1, 2-16:1) → phosphate + 1-phosphatidyl-1D-myo-inositol (1-16:1, 2-16:1)  (Golgi membrane)
   Genes: C5DC84_LACTC

50. phosphatidylinositol 4-kinase (1-16:1, 2-16:1), Golgi membrane, EC 2.7.1.67
   ATP + 1-phosphatidyl-1D-myo-inositol (1-16:1, 2-16:1) → H+ + ADP + 1-phosphatidyl-1D-myo-inositol 4-phosphate (1-16:1, 2-16:1)  (Golgi membrane)
   Genes: C5DJE6_LACTC and C5DK79_LACTC

51. PI 4-P phosphatase (1-16:1, 2-16:1), Golgi membrane, EC 3.1.3.-
   H2O + 1-phosphatidyl-1D-myo-inositol 4-phosphate (1-16:1, 2-16:1) → phosphate + 1-phosphatidyl-1D-myo-inositol (1-16:1, 2-16:1)  (Golgi membrane)
   Genes: C5DC84_LACTC

52. PI 3-P phosphatase (1-18:0, 2-16:1), Golgi membrane, EC 3.1.3.-
   H2O + 1-phosphatidyl-1D-myo-inositol 3-phosphate (1-18:0, 2-16:1) → phosphate + 1-phosphatidyl-1D-myo-inositol (1-18:0, 2-16:1)  (Golgi membrane)
   Genes: C5DC84_LACTC

53. phosphatidylinositol 4-kinase (1-18:0, 2-16:1), Golgi membrane, EC 2.7.1.67
   ATP + 1-phosphatidyl-1D-myo-inositol (1-18:0, 2-16:1) → H+ + ADP + 1-phosphatidyl-1D-myo-inositol 4-phosphate (1-18:0, 2-16:1)  (Golgi membrane)
   Genes: C5DJE6_LACTC and C5DK79_LACTC

54. PI 4-P phosphatase (1-18:0, 2-16:1), Golgi membrane, EC 3.1.3.-
   H2O + 1-phosphatidyl-1D-myo-inositol 4-phosphate (1-18:0, 2-16:1) → phosphate + 1-phosphatidyl-1D-myo-inositol (1-18:0, 2-16:1)  (Golgi membrane)
   Genes: C5DC84_LACTC

55. PI 3-P phosphatase (1-18:1, 2-16:1), Golgi membrane, EC 3.1.3.-
   H2O + 1-phosphatidyl-1D-myo-inositol 3-phosphate (1-18:1, 2-16:1) → phosphate + 1-phosphatidyl-1D-myo-inositol (1-18:1, 2-16:1)  (Golgi membrane)
   Genes: C5DC84_LACTC

56. phosphatidylinositol 4-kinase (1-18:1, 2-16:1), Golgi membrane, EC 2.7.1.67
   ATP + 1-phosphatidyl-1D-myo-inositol (1-18:1, 2-16:1) → H+ + ADP + 1-phosphatidyl-1D-myo-inositol 4-phosphate (1-18:1, 2-16:1)  (Golgi membrane)
   Genes: C5DJE6_LACTC and C5DK79_LACTC

57. PI 4-P phosphatase (1-18:1, 2-16:1), Golgi membrane, EC 3.1.3.-
   H2O + 1-phosphatidyl-1D-myo-inositol 4-phosphate (1-18:1, 2-16:1) → phosphate + 1-phosphatidyl-1D-myo-inositol (1-18:1, 2-16:1)  (Golgi membrane)
   Genes: C5DC84_LACTC

58. PI 3-P phosphatase (1-16:0, 2-18:1), Golgi membrane, EC 3.1.3.-
   H2O + 1-phosphatidyl-1D-myo-inositol 3-phosphate (1-16:0, 2-18:1) → phosphate + 1-phosphatidyl-1D-myo-inositol (1-16:0, 2-18:1)  (Golgi membrane)
   Genes: C5DC84_LACTC

59. phosphatidylinositol 4-kinase (1-16:0, 2-18:1), Golgi membrane, EC 2.7.1.67
   ATP + 1-phosphatidyl-1D-myo-inositol (1-16:0, 2-18:1) → H+ + ADP + 1-phosphatidyl-1D-myo-inositol 4-phosphate (1-16:0, 2-18:1)  (Golgi membrane)
   Genes: C5DJE6_LACTC and C5DK79_LACTC

60. PI 4-P phosphatase (1-16:0, 2-18:1), Golgi membrane, EC 3.1.3.-
   H2O + 1-phosphatidyl-1D-myo-inositol 4-phosphate (1-16:0, 2-18:1) → phosphate + 1-phosphatidyl-1D-myo-inositol (1-16:0, 2-18:1)  (Golgi membrane)
   Genes: C5DC84_LACTC

61. PI 3-P phosphatase (1-16:1, 2-18:1), Golgi membrane, EC 3.1.3.-
   H2O + 1-phosphatidyl-1D-myo-inositol 3-phosphate (1-16:1, 2-18:1) → phosphate + 1-phosphatidyl-1D-myo-inositol (1-16:1, 2-18:1)  (Golgi membrane)
   Genes: C5DC84_LACTC

62. phosphatidylinositol 4-kinase (1-16:1, 2-18:1), Golgi membrane, EC 2.7.1.67
   ATP + 1-phosphatidyl-1D-myo-inositol (1-16:1, 2-18:1) → H+ + ADP + 1-phosphatidyl-1D-myo-inositol 4-phosphate (1-16:1, 2-18:1)  (Golgi membrane)
   Genes: C5DJE6_LACTC and C5DK79_LACTC

63. PI 4-P phosphatase (1-16:1, 2-18:1), Golgi membrane, EC 3.1.3.-
   H2O + 1-phosphatidyl-1D-myo-inositol 4-phosphate (1-16:1, 2-18:1) → phosphate + 1-phosphatidyl-1D-myo-inositol (1-16:1, 2-18:1)  (Golgi membrane)
   Genes: C5DC84_LACTC

64. PI 3-P phosphatase (1-18:0, 2-18:1), Golgi membrane, EC 3.1.3.-
   H2O + 1-phosphatidyl-1D-myo-inositol 3-phosphate (1-18:0, 2-18:1) → phosphate + 1-phosphatidyl-1D-myo-inositol (1-18:0, 2-18:1)  (Golgi membrane)
   Genes: C5DC84_LACTC

65. phosphatidylinositol 4-kinase (1-18:0, 2-18:1), Golgi membrane, EC 2.7.1.67
   ATP + 1-phosphatidyl-1D-myo-inositol (1-18:0, 2-18:1) → H+ + ADP + 1-phosphatidyl-1D-myo-inositol 4-phosphate (1-18:0, 2-18:1)  (Golgi membrane)
   Genes: C5DJE6_LACTC and C5DK79_LACTC

66. PI 4-P phosphatase (1-18:0, 2-18:1), Golgi membrane, EC 3.1.3.-
   H2O + 1-phosphatidyl-1D-myo-inositol 4-phosphate (1-18:0, 2-18:1) → phosphate + 1-phosphatidyl-1D-myo-inositol (1-18:0, 2-18:1)  (Golgi membrane)
   Genes: C5DC84_LACTC

67. PI 3-P phosphatase (1-18:1, 2-18:1), Golgi membrane, EC 3.1.3.-
   H2O + 1-phosphatidyl-1D-myo-inositol 3-phosphate (1-18:1, 2-18:1) → phosphate + 1-phosphatidyl-1D-myo-inositol (1-18:1, 2-18:1)  (Golgi membrane)
   Genes: C5DC84_LACTC

68. phosphatidylinositol 4-kinase (1-18:1, 2-18:1), Golgi membrane, EC 2.7.1.67
   ATP + 1-phosphatidyl-1D-myo-inositol (1-18:1, 2-18:1) → H+ + ADP + 1-phosphatidyl-1D-myo-inositol 4-phosphate (1-18:1, 2-18:1)  (Golgi membrane)
   Genes: C5DJE6_LACTC and C5DK79_LACTC

69. PI 4-P phosphatase (1-18:1, 2-18:1), Golgi membrane, EC 3.1.3.-
   H2O + 1-phosphatidyl-1D-myo-inositol 4-phosphate (1-18:1, 2-18:1) → phosphate + 1-phosphatidyl-1D-myo-inositol (1-18:1, 2-18:1)  (Golgi membrane)
   Genes: C5DC84_LACTC

70. PI 4-P phosphatase (1-16:0, 2-16:1), ER membrane, EC 3.1.3.-
   H2O + 1-phosphatidyl-1D-myo-inositol 4-phosphate (1-16:0, 2-16:1) → phosphate + 1-phosphatidyl-1D-myo-inositol (1-16:0, 2-16:1)  (endoplasmic reticulum membrane)
   Genes: C5DC84_LACTC

71. PI 4-P phosphatase (1-16:1, 2-16:1), ER membrane, EC 3.1.3.-
   H2O + 1-phosphatidyl-1D-myo-inositol 4-phosphate (1-16:1, 2-16:1) → phosphate + 1-phosphatidyl-1D-myo-inositol (1-16:1, 2-16:1)  (endoplasmic reticulum membrane)
   Genes: C5DC84_LACTC

72. PI 4-P phosphatase (1-18:0, 2-16:1), ER membrane, EC 3.1.3.-
   H2O + 1-phosphatidyl-1D-myo-inositol 4-phosphate (1-18:0, 2-16:1) → phosphate + 1-phosphatidyl-1D-myo-inositol (1-18:0, 2-16:1)  (endoplasmic reticulum membrane)
   Genes: C5DC84_LACTC

73. PI 4-P phosphatase (1-18:1, 2-16:1), ER membrane, EC 3.1.3.-
   H2O + 1-phosphatidyl-1D-myo-inositol 4-phosphate (1-18:1, 2-16:1) → phosphate + 1-phosphatidyl-1D-myo-inositol (1-18:1, 2-16:1)  (endoplasmic reticulum membrane)
   Genes: C5DC84_LACTC

74. PI 4-P phosphatase (1-16:0, 2-18:1), ER membrane, EC 3.1.3.-
   H2O + 1-phosphatidyl-1D-myo-inositol 4-phosphate (1-16:0, 2-18:1) → phosphate + 1-phosphatidyl-1D-myo-inositol (1-16:0, 2-18:1)  (endoplasmic reticulum membrane)
   Genes: C5DC84_LACTC

75. PI 4-P phosphatase (1-16:1, 2-18:1), ER membrane, EC 3.1.3.-
   H2O + 1-phosphatidyl-1D-myo-inositol 4-phosphate (1-16:1, 2-18:1) → phosphate + 1-phosphatidyl-1D-myo-inositol (1-16:1, 2-18:1)  (endoplasmic reticulum membrane)
   Genes: C5DC84_LACTC

76. PI 4-P phosphatase (1-18:0, 2-18:1), ER membrane, EC 3.1.3.-
   H2O + 1-phosphatidyl-1D-myo-inositol 4-phosphate (1-18:0, 2-18:1) → phosphate + 1-phosphatidyl-1D-myo-inositol (1-18:0, 2-18:1)  (endoplasmic reticulum membrane)
   Genes: C5DC84_LACTC

77. PI 4-P phosphatase (1-18:1, 2-18:1), ER membrane, EC 3.1.3.-
   H2O + 1-phosphatidyl-1D-myo-inositol 4-phosphate (1-18:1, 2-18:1) → phosphate + 1-phosphatidyl-1D-myo-inositol (1-18:1, 2-18:1)  (endoplasmic reticulum membrane)
   Genes: C5DC84_LACTC

78. PI 3,5-P2 phosphatase (1-16:0, 2-16:1), cell envelope, EC 3.1.3.-, 3.1.3.36
   H2O + 1-phosphatidyl-1D-myo-inositol 3,5-bisphosphate (1-16:0, 2-16:1) → 1-phosphatidyl-1D-myo-inositol 3-phosphate (1-16:0, 2-16:1) + phosphate  (cell envelope)
   Genes: C5DJ29_LACTC or C5DGY0_LACTC

79. PI 3-P phosphatase (1-16:0, 2-16:1), cell envelope, EC 3.1.3.-, 3.1.3.36
   H2O + 1-phosphatidyl-1D-myo-inositol 3-phosphate (1-16:0, 2-16:1) → 1-phosphatidyl-1D-myo-inositol (1-16:0, 2-16:1) + phosphate  (cell envelope)
   Genes: C5DJ29_LACTC or C5DGY0_LACTC

80. phosphatidylinositol 4-kinase (1-16:0, 2-16:1), cell envelope, EC 2.7.1.67
   ATP + 1-phosphatidyl-1D-myo-inositol (1-16:0, 2-16:1) → H+ + ADP + 1-phosphatidyl-1D-myo-inositol 4-phosphate (1-16:0, 2-16:1)  (cell envelope)
   Genes: C5DG90_LACTC or C5DGA2_LACTC

81. PI 4-P 5-kinase (1-16:0, 2-16:1), cell envelope, EC 2.7.1.68
   ATP + 1-phosphatidyl-1D-myo-inositol 4-phosphate (1-16:0, 2-16:1) → H+ + ADP + 1-phosphatidyl-1D-myo-inositol 4,5-bisphosphate (1-16:0, 2-16:1)  (cell envelope)
   Genes: C5DKW2_LACTC

82. PI 4,5-P2 phosphatase (1-16:0, 2-16:1), cell envelope, EC 3.1.3.-, 3.1.3.36
   1-phosphatidyl-1D-myo-inositol 4,5-bisphosphate (1-16:0, 2-16:1) + H2O → 1-phosphatidyl-1D-myo-inositol 4-phosphate (1-16:0, 2-16:1) + phosphate  (cell envelope)
   Genes: C5DJ29_LACTC or C5DGY0_LACTC

83. PI 4-P phosphatase (1-16:0, 2-16:1), cell envelope, EC 3.1.3.-, 3.1.3.36
   1-phosphatidyl-1D-myo-inositol 4-phosphate (1-16:0, 2-16:1) + H2O → 1-phosphatidyl-1D-myo-inositol (1-16:0, 2-16:1) + phosphate  (cell envelope)
   Genes: C5DJ29_LACTC or C5DGY0_LACTC

84. PI 3,5-P2 phosphatase (1-16:1, 2-16:1), cell envelope, EC 3.1.3.-, 3.1.3.36
   H2O + 1-phosphatidyl-1D-myo-inositol 3,5-bisphosphate (1-16:1, 2-16:1) → phosphate + 1-phosphatidyl-1D-myo-inositol 3-phosphate (1-16:1, 2-16:1)  (cell envelope)
   Genes: C5DJ29_LACTC or C5DGY0_LACTC

85. PI 3-P phosphatase (1-16:1, 2-16:1), cell envelope, EC 3.1.3.-, 3.1.3.36
   H2O + 1-phosphatidyl-1D-myo-inositol 3-phosphate (1-16:1, 2-16:1) → 1-phosphatidyl-1D-myo-inositol (1-16:1, 2-16:1) + phosphate  (cell envelope)
   Genes: C5DJ29_LACTC or C5DGY0_LACTC

86. phosphatidylinositol 4-kinase (1-16:1, 2-16:1), cell envelope, EC 2.7.1.67
   ATP + 1-phosphatidyl-1D-myo-inositol (1-16:1, 2-16:1) → H+ + ADP + 1-phosphatidyl-1D-myo-inositol 4-phosphate (1-16:1, 2-16:1)  (cell envelope)
   Genes: C5DG90_LACTC or C5DGA2_LACTC

87. PI 4-P 5-kinase (1-16:1, 2-16:1), cell envelope, EC 2.7.1.68
   ATP + 1-phosphatidyl-1D-myo-inositol 4-phosphate (1-16:1, 2-16:1) → H+ + ADP + 1-phosphatidyl-1D-myo-inositol 4,5-bisphosphate (1-16:1, 2-16:1)  (cell envelope)
   Genes: C5DKW2_LACTC

88. PI 4,5-P2 phosphatase (1-16:1, 2-16:1), cell envelope, EC 3.1.3.-, 3.1.3.36
   1-phosphatidyl-1D-myo-inositol 4,5-bisphosphate (1-16:1, 2-16:1) + H2O → 1-phosphatidyl-1D-myo-inositol 4-phosphate (1-16:1, 2-16:1) + phosphate  (cell envelope)
   Genes: C5DJ29_LACTC or C5DGY0_LACTC

89. PI 4-P phosphatase (1-16:1, 2-16:1), cell envelope, EC 3.1.3.-, 3.1.3.36
   1-phosphatidyl-1D-myo-inositol 4-phosphate (1-16:1, 2-16:1) + H2O → 1-phosphatidyl-1D-myo-inositol (1-16:1, 2-16:1) + phosphate  (cell envelope)
   Genes: C5DJ29_LACTC or C5DGY0_LACTC

90. PI 3,5-P2 phosphatase (1-18:0, 2-16:1), cell envelope, EC 3.1.3.-, 3.1.3.36
   H2O + 1-phosphatidyl-1D-myo-inositol 3,5-bisphosphate (1-18:0, 2-16:1) → phosphate + 1-phosphatidyl-1D-myo-inositol 3-phosphate (1-18:0, 2-16:1)  (cell envelope)
   Genes: C5DJ29_LACTC or C5DGY0_LACTC

91. PI 3-P phosphatase (1-18:0, 2-16:1), cell envelope, EC 3.1.3.-, 3.1.3.36
   H2O + 1-phosphatidyl-1D-myo-inositol 3-phosphate (1-18:0, 2-16:1) → 1-phosphatidyl-1D-myo-inositol (1-18:0, 2-16:1) + phosphate  (cell envelope)
   Genes: C5DJ29_LACTC or C5DGY0_LACTC

92. phosphatidylinositol 4-kinase (1-18:0, 2-16:1), cell envelope, EC 2.7.1.67
   ATP + 1-phosphatidyl-1D-myo-inositol (1-18:0, 2-16:1) → H+ + ADP + 1-phosphatidyl-1D-myo-inositol 4-phosphate (1-18:0, 2-16:1)  (cell envelope)
   Genes: C5DG90_LACTC or C5DGA2_LACTC

93. PI 4-P 5-kinase (1-18:0, 2-16:1), cell envelope, EC 2.7.1.68
   ATP + 1-phosphatidyl-1D-myo-inositol 4-phosphate (1-18:0, 2-16:1) → H+ + ADP + 1-phosphatidyl-1D-myo-inositol 4,5-bisphosphate (1-18:0, 2-16:1)  (cell envelope)
   Genes: C5DKW2_LACTC

94. PI 4,5-P2 phosphatase (1-18:0, 2-16:1), cell envelope, EC 3.1.3.-, 3.1.3.36
   1-phosphatidyl-1D-myo-inositol 4,5-bisphosphate (1-18:0, 2-16:1) + H2O → 1-phosphatidyl-1D-myo-inositol 4-phosphate (1-18:0, 2-16:1) + phosphate  (cell envelope)
   Genes: C5DJ29_LACTC or C5DGY0_LACTC

95. PI 4-P phosphatase (1-18:0, 2-16:1), cell envelope, EC 3.1.3.-, 3.1.3.36
   1-phosphatidyl-1D-myo-inositol 4-phosphate (1-18:0, 2-16:1) + H2O → 1-phosphatidyl-1D-myo-inositol (1-18:0, 2-16:1) + phosphate  (cell envelope)
   Genes: C5DJ29_LACTC or C5DGY0_LACTC

96. PI 3,5-P2 phosphatase (1-18:1, 2-16:1), cell envelope, EC 3.1.3.-, 3.1.3.36
   H2O + 1-phosphatidyl-1D-myo-inositol 3,5-bisphosphate (1-18:1, 2-16:1) → phosphate + 1-phosphatidyl-1D-myo-inositol 3-phosphate (1-18:1, 2-16:1)  (cell envelope)
   Genes: C5DJ29_LACTC or C5DGY0_LACTC

97. PI 3-P phosphatase (1-18:1, 2-16:1), cell envelope, EC 3.1.3.-, 3.1.3.36
   H2O + 1-phosphatidyl-1D-myo-inositol 3-phosphate (1-18:1, 2-16:1) → 1-phosphatidyl-1D-myo-inositol (1-18:1, 2-16:1) + phosphate  (cell envelope)
   Genes: C5DJ29_LACTC or C5DGY0_LACTC

98. phosphatidylinositol 4-kinase (1-18:1, 2-16:1), cell envelope, EC 2.7.1.67
   ATP + 1-phosphatidyl-1D-myo-inositol (1-18:1, 2-16:1) → H+ + ADP + 1-phosphatidyl-1D-myo-inositol 4-phosphate (1-18:1, 2-16:1)  (cell envelope)
   Genes: C5DG90_LACTC or C5DGA2_LACTC

99. PI 4-P 5-kinase (1-18:1, 2-16:1), cell envelope, EC 2.7.1.68
   ATP + 1-phosphatidyl-1D-myo-inositol 4-phosphate (1-18:1, 2-16:1) → H+ + ADP + 1-phosphatidyl-1D-myo-inositol 4,5-bisphosphate (1-18:1, 2-16:1)  (cell envelope)
   Genes: C5DKW2_LACTC

100. PI 4,5-P2 phosphatase (1-18:1, 2-16:1), cell envelope, EC 3.1.3.-, 3.1.3.36
   1-phosphatidyl-1D-myo-inositol 4,5-bisphosphate (1-18:1, 2-16:1) + H2O → 1-phosphatidyl-1D-myo-inositol 4-phosphate (1-18:1, 2-16:1) + phosphate  (cell envelope)
   Genes: C5DJ29_LACTC or C5DGY0_LACTC

101. PI 4-P phosphatase (1-18:1, 2-16:1), cell envelope, EC 3.1.3.-, 3.1.3.36
   1-phosphatidyl-1D-myo-inositol 4-phosphate (1-18:1, 2-16:1) + H2O → 1-phosphatidyl-1D-myo-inositol (1-18:1, 2-16:1) + phosphate  (cell envelope)
   Genes: C5DJ29_LACTC or C5DGY0_LACTC

102. PI 3,5-P2 phosphatase (1-16:0, 2-18:1), cell envelope, EC 3.1.3.-, 3.1.3.36
   H2O + 1-phosphatidyl-1D-myo-inositol 3,5-bisphosphate (1-16:0, 2-18:1) → phosphate + 1-phosphatidyl-1D-myo-inositol 3-phosphate (1-16:0, 2-18:1)  (cell envelope)
   Genes: C5DJ29_LACTC or C5DGY0_LACTC

103. PI 3-P phosphatase (1-16:0, 2-18:1), cell envelope, EC 3.1.3.-, 3.1.3.36
   H2O + 1-phosphatidyl-1D-myo-inositol 3-phosphate (1-16:0, 2-18:1) → 1-phosphatidyl-1D-myo-inositol (1-16:0, 2-18:1) + phosphate  (cell envelope)
   Genes: C5DJ29_LACTC or C5DGY0_LACTC

104. phosphatidylinositol 4-kinase (1-16:0, 2-18:1), cell envelope, EC 2.7.1.67
   ATP + 1-phosphatidyl-1D-myo-inositol (1-16:0, 2-18:1) → H+ + ADP + 1-phosphatidyl-1D-myo-inositol 4-phosphate (1-16:0, 2-18:1)  (cell envelope)
   Genes: C5DG90_LACTC or C5DGA2_LACTC

105. PI 4-P 5-kinase (1-16:0, 2-18:1), cell envelope, EC 2.7.1.68
   ATP + 1-phosphatidyl-1D-myo-inositol 4-phosphate (1-16:0, 2-18:1) → H+ + ADP + 1-phosphatidyl-1D-myo-inositol 4,5-bisphosphate (1-16:0, 2-18:1)  (cell envelope)
   Genes: C5DKW2_LACTC

106. PI 4,5-P2 phosphatase (1-16:0, 2-18:1), cell envelope, EC 3.1.3.-, 3.1.3.36
   1-phosphatidyl-1D-myo-inositol 4,5-bisphosphate (1-16:0, 2-18:1) + H2O → 1-phosphatidyl-1D-myo-inositol 4-phosphate (1-16:0, 2-18:1) + phosphate  (cell envelope)
   Genes: C5DJ29_LACTC or C5DGY0_LACTC

107. PI 4-P phosphatase (1-16:0, 2-18:1), cell envelope, EC 3.1.3.-, 3.1.3.36
   1-phosphatidyl-1D-myo-inositol 4-phosphate (1-16:0, 2-18:1) + H2O → 1-phosphatidyl-1D-myo-inositol (1-16:0, 2-18:1) + phosphate  (cell envelope)
   Genes: C5DJ29_LACTC or C5DGY0_LACTC

108. PI 3,5-P2 phosphatase (1-16:1, 2-18:1), cell envelope, EC 3.1.3.-, 3.1.3.36
   H2O + 1-phosphatidyl-1D-myo-inositol 3,5-bisphosphate (1-16:1, 2-18:1) → phosphate + 1-phosphatidyl-1D-myo-inositol 3-phosphate (1-16:1, 2-18:1)  (cell envelope)
   Genes: C5DJ29_LACTC or C5DGY0_LACTC

109. PI 3-P phosphatase (1-16:1, 2-18:1), cell envelope, EC 3.1.3.-, 3.1.3.36
   H2O + 1-phosphatidyl-1D-myo-inositol 3-phosphate (1-16:1, 2-18:1) → 1-phosphatidyl-1D-myo-inositol (1-16:1, 2-18:1) + phosphate  (cell envelope)
   Genes: C5DJ29_LACTC or C5DGY0_LACTC

110. phosphatidylinositol 4-kinase (1-16:1, 2-18:1), cell envelope, EC 2.7.1.67
   ATP + 1-phosphatidyl-1D-myo-inositol (1-16:1, 2-18:1) → H+ + ADP + 1-phosphatidyl-1D-myo-inositol 4-phosphate (1-16:1, 2-18:1)  (cell envelope)
   Genes: C5DG90_LACTC or C5DGA2_LACTC

111. PI 4-P 5-kinase (1-16:1, 2-18:1), cell envelope, EC 2.7.1.68
   ATP + 1-phosphatidyl-1D-myo-inositol 4-phosphate (1-16:1, 2-18:1) → H+ + ADP + 1-phosphatidyl-1D-myo-inositol 4,5-bisphosphate (1-16:1, 2-18:1)  (cell envelope)
   Genes: C5DKW2_LACTC

112. PI 4,5-P2 phosphatase (1-16:1, 2-18:1), cell envelope, EC 3.1.3.-, 3.1.3.36
   1-phosphatidyl-1D-myo-inositol 4,5-bisphosphate (1-16:1, 2-18:1) + H2O → 1-phosphatidyl-1D-myo-inositol 4-phosphate (1-16:1, 2-18:1) + phosphate  (cell envelope)
   Genes: C5DJ29_LACTC or C5DGY0_LACTC

113. PI 4-P phosphatase (1-16:1, 2-18:1), cell envelope, EC 3.1.3.-, 3.1.3.36
   1-phosphatidyl-1D-myo-inositol 4-phosphate (1-16:1, 2-18:1) + H2O → 1-phosphatidyl-1D-myo-inositol (1-16:1, 2-18:1) + phosphate  (cell envelope)
   Genes: C5DJ29_LACTC or C5DGY0_LACTC

114. PI 3,5-P2 phosphatase (1-18:0, 2-18:1), cell envelope, EC 3.1.3.-, 3.1.3.36
   H2O + 1-phosphatidyl-1D-myo-inositol 3,5-bisphosphate (1-18:0, 2-18:1) → phosphate + 1-phosphatidyl-1D-myo-inositol 3-phosphate (1-18:0, 2-18:1)  (cell envelope)
   Genes: C5DJ29_LACTC or C5DGY0_LACTC

115. PI 3-P phosphatase (1-18:0, 2-18:1), cell envelope, EC 3.1.3.-, 3.1.3.36
   H2O + 1-phosphatidyl-1D-myo-inositol 3-phosphate (1-18:0, 2-18:1) → 1-phosphatidyl-1D-myo-inositol (1-18:0, 2-18:1) + phosphate  (cell envelope)
   Genes: C5DJ29_LACTC or C5DGY0_LACTC

116. phosphatidylinositol 4-kinase (1-18:0, 2-18:1), cell envelope, EC 2.7.1.67
   ATP + 1-phosphatidyl-1D-myo-inositol (1-18:0, 2-18:1) → H+ + ADP + 1-phosphatidyl-1D-myo-inositol 4-phosphate (1-18:0, 2-18:1)  (cell envelope)
   Genes: C5DG90_LACTC or C5DGA2_LACTC

117. PI 4-P 5-kinase (1-18:0, 2-18:1), cell envelope, EC 2.7.1.68
   ATP + 1-phosphatidyl-1D-myo-inositol 4-phosphate (1-18:0, 2-18:1) → H+ + ADP + 1-phosphatidyl-1D-myo-inositol 4,5-bisphosphate (1-18:0, 2-18:1)  (cell envelope)
   Genes: C5DKW2_LACTC

118. PI 4,5-P2 phosphatase (1-18:0, 2-18:1), cell envelope, EC 3.1.3.-, 3.1.3.36
   1-phosphatidyl-1D-myo-inositol 4,5-bisphosphate (1-18:0, 2-18:1) + H2O → 1-phosphatidyl-1D-myo-inositol 4-phosphate (1-18:0, 2-18:1) + phosphate  (cell envelope)
   Genes: C5DJ29_LACTC or C5DGY0_LACTC

119. PI 4-P phosphatase (1-18:0, 2-18:1), cell envelope, EC 3.1.3.-, 3.1.3.36
   1-phosphatidyl-1D-myo-inositol 4-phosphate (1-18:0, 2-18:1) + H2O → 1-phosphatidyl-1D-myo-inositol (1-18:0, 2-18:1) + phosphate  (cell envelope)
   Genes: C5DJ29_LACTC or C5DGY0_LACTC

120. PI 3,5-P2 phosphatase (1-18:1, 2-18:1), cell envelope, EC 3.1.3.-, 3.1.3.36
   H2O + 1-phosphatidyl-1D-myo-inositol 3,5-bisphosphate (1-18:1, 2-18:1) → phosphate + 1-phosphatidyl-1D-myo-inositol 3-phosphate (1-18:1, 2-18:1)  (cell envelope)
   Genes: C5DJ29_LACTC or C5DGY0_LACTC

121. PI 3-P phosphatase (1-18:1, 2-18:1), cell envelope, EC 3.1.3.-, 3.1.3.36
   H2O + 1-phosphatidyl-1D-myo-inositol 3-phosphate (1-18:1, 2-18:1) → 1-phosphatidyl-1D-myo-inositol (1-18:1, 2-18:1) + phosphate  (cell envelope)
   Genes: C5DJ29_LACTC or C5DGY0_LACTC

122. phosphatidylinositol 4-kinase (1-18:1, 2-18:1), cell envelope, EC 2.7.1.67
   ATP + 1-phosphatidyl-1D-myo-inositol (1-18:1, 2-18:1) → H+ + ADP + 1-phosphatidyl-1D-myo-inositol 4-phosphate (1-18:1, 2-18:1)  (cell envelope)
   Genes: C5DG90_LACTC or C5DGA2_LACTC

123. PI 4-P 5-kinase (1-18:1, 2-18:1), cell envelope, EC 2.7.1.68
   ATP + 1-phosphatidyl-1D-myo-inositol 4-phosphate (1-18:1, 2-18:1) → H+ + ADP + 1-phosphatidyl-1D-myo-inositol 4,5-bisphosphate (1-18:1, 2-18:1)  (cell envelope)
   Genes: C5DKW2_LACTC